MapMan bin: RNA processing > mRNA sequestration
Species: Coffea canephora
Database: MapMan bin assignment (PLAZA 5.0)
Identifier: 16.8
Parent bin: RNA processing
Child terms with annotated genes: RNA processing > mRNA sequestration > mRNA endoribonuclease (G3BP) (5); RNA processing > mRNA sequestration > mRNA-binding regulatory factor (TZF) (8); RNA processing > mRNA sequestration > mRNA-binding regulatory factor (UBP1) (2); RNA processing > mRNA sequestration > mRNA-binding regulatory factor (RBP45/47) (5); RNA processing > mRNA sequestration > ribonuclease (TSN) (1)

RNA processing > mRNA sequestration > mRNA endoribonuclease (G3BP) (5):
Cc00_g12120 Cc01_g16660 Cc01_g17820 Cc03_g06370 Cc11_g11920

RNA processing > mRNA sequestration > mRNA-binding regulatory factor (TZF) (8):
Cc02_g27960, Cc06_g10850, Cc06_g16960, Cc01_g14310, Cc00_g12990, Cc02_g06420, Cc08_g10070, Cc05_g07550

RNA processing > mRNA sequestration > mRNA-binding regulatory factor (UBP1) (2):
- Cc00_g22720
- Cc04_g01060

RNA processing > mRNA sequestration > mRNA-binding regulatory factor (RBP45/47) (5):
- Cc02_g18600
- Cc02_g33880
- Cc05_g13760
- Cc09_g01820
- Cc10_g04000

RNA processing > mRNA sequestration > ribonuclease (TSN) (1):
Cc04_g05640
